3-deoxy-D-manno-octulosonate biosynthesis in Flavobacterium cutihirudinis

Class: Carbohydrate biosynthesis. Proteins placed by automatic annotation (unreviewed entries).

Sub-pathway: 3-deoxy-D-manno-octulosonate from D-ribulose 5-phosphate
Step 2 of 3: 3-deoxy-8-phosphooctulonate synthase (EC 2.5.1.55). Genes: BD847_0585 (A0A3D9G0F1)
  D-arabinose 5-phosphate + phosphoenolpyruvate + H2O = 3-deoxy-alpha-D-manno-2-octulosonate-8-phosphate + phosphate [RHEA:14053]
